L-lysine biosynthesis via DAP pathway in Perkinsus marinus ATCC 50983

Class: Amino-acid biosynthesis. Proteins placed by automatic annotation (unreviewed entries).

Sub-pathway: (S)-tetrahydrodipicolinate from L-aspartate
Step 1 of 4: aspartate kinase (EC 2.7.2.4). Genes: Pmar_PMAR026926 (C5LXT8), Pmar_PMAR004133 (C5LZJ0)
  L-aspartate + ATP = 4-phospho-L-aspartate + ADP [RHEA:23776]
